Organism: Zoysia japonica ssp. nagirizaki
Source: MapMan bin assignment (PLAZA 5.0)

Component PnsB1/NDF1 (3):
Zjn_sc00535.1.g00030.1.sm.mkhc, Zjn_sc00121.1.g00550.1.sm.mkhc, Zjn_sc00535.1.g00020.1.sm.mk

Component PnsB2/NDF2 (2):
Zjn_sc00002.1.g13950.1.am.mk, Zjn_sc00003.1.g11850.1.sm.mk

Component PnsB4/NDF6 (2):
Zjn_sc00007.1.g04970.1.am.mk, Zjn_sc00022.1.g01510.1.sm.mkhc

Component PnsB5/NDH18 (2):
Zjn_sc00009.1.g01790.1.sm.mkhc, Zjn_sc00034.1.g02290.1.am.mkhc

MapMan bin: Photosynthesis > photophosphorylation > chlororespiration > NADH dehydrogenase-like (NDH) complex > subcomplex B
Identifier: 1.1.8.1.3
Parent bin: Photosynthesis > photophosphorylation > chlororespiration > NADH dehydrogenase-like (NDH) complex
Child terms with annotated genes: Photosynthesis > photophosphorylation > chlororespiration > NADH dehydrogenase-like (NDH) complex > subcomplex B > component PnsB1/NDF1 (3); Photosynthesis > photophosphorylation > chlororespiration > NADH dehydrogenase-like (NDH) complex > subcomplex B > component PnsB2/NDF2 (2); Photosynthesis > photophosphorylation > chlororespiration > NADH dehydrogenase-like (NDH) complex > subcomplex B > component PnsB4/NDF6 (2); Photosynthesis > photophosphorylation > chlororespiration > NADH dehydrogenase-like (NDH) complex > subcomplex B > component PnsB5/NDH18 (2)
